Carbohydrate-active enzymes of one genome, by CAZy family (locus or protein name [GenBank protein]).
Glycoside Hydrolases (GH) in 115 proteins; GlycosylTransferases (GT) in 46 proteins; Polysaccharide Lyases (PL) in 9 proteins; Carbohydrate Esterases (CE) in 10 proteins; Carbohydrate-Binding Modules (CBM) in 30 proteins

GH1
  ACN9M3_10985 [XRW41681.1]
  ACN9M3_11915 [XRW41855.1]
GH1+GT4
  ACN9M3_17075 [XRW36935.1]
GH2
  ACN9M3_08680 (fragment) [XRW41240.1]
  ACN9M3_17080 [XRW36936.1]
  ACN9M3_08950 [XRW41291.1]
  ACN9M3_14035 [XRW42258.1]
  ACN9M3_18400 (GalB) [XRW37190.1]
  ACN9M3_08085 [XRW41125.1]
  ACN9M3_08690 (fragment) [XRW41242.1]
GH2+GH43
  ACN9M3_29220 (fragment) [XRW39244.1]
GH3
  ACN9M3_09725 [XRW41440.1]
  ACN9M3_13945 [XRW42241.1]
  ACN9M3_10990 [XRW41682.1]
  ACN9M3_03630 [XRW40278.1]
GH5
  ACN9M3_13935 [XRW42239.1]
GH10
  ACN9M3_03675 [XRW40286.1]
GH13
  ACN9M3_25940 [XRW38611.1]
  ACN9M3_26045 [XRW38632.1]
  ACN9M3_26015 [XRW38626.1]
  ACN9M3_30170 [XRW39426.1]
GH13+CBM20
  ACN9M3_26890 [XRW38796.1]
GH18
  ACN9M3_09565 [XRW41409.1]
GH20
  ACN9M3_20150 [XRW37521.1]
GH23
  ACN9M3_03405 [XRW40238.1]
  ACN9M3_02665 [XRW40098.1]
  ACN9M3_11735 [XRW41822.1]
  ACN9M3_27865 [XRW38977.1]
GH23+CBM50
  ACN9M3_13080 [XRW42081.1]
GH24
  ACN9M3_30570 [XRW39505.1]
GH27
  ACN9M3_18135 [XRW37138.1]
  ACN9M3_14010 [XRW42253.1]
GH28
  ACN9M3_12710 [XRW42009.1]
  ACN9M3_12730 [XRW42013.1]
  ACN9M3_08645 [XRW41233.1]
  ACN9M3_26865 [XRW38791.1]
  ACN9M3_29230 [XRW39246.1]
GH29
  ACN9M3_14045 [XRW42260.1]
  ACN9M3_13825 [XRW42218.1]
  ACN9M3_17925 [XRW37099.1]
  ACN9M3_13830 [XRW42219.1]
GH31
  ACN9M3_26030 [XRW38629.1]
  ACN9M3_13995 [XRW42250.1]
  ACN9M3_08115 [XRW41131.1]
  ACN9M3_14030 [XRW42257.1]
  ACN9M3_11860 [XRW41845.1]
GH31+CBMnc+CBMnc
  ACN9M3_29805 [XRW39354.1]
GH33
  ACN9M3_21425 [XRW37748.1]
GH35
  ACN9M3_14085 [XRW42268.1]
  ACN9M3_14055 [XRW42262.1]
  ACN9M3_14065 [XRW42264.1]
GH35+CBM32
  ACN9M3_08945 [XRW41290.1]
GH36
  ACN9M3_19260 [XRW37353.1]
GH39
  ACN9M3_14005 [XRW42252.1]
GH42
  ACN9M3_13930 [XRW42238.1]
  ACN9M3_17920 [XRW37098.1]
GH43
  ACN9M3_09060 [XRW41312.1]
  ACN9M3_09025 [XRW41306.1]
  ACN9M3_17705 [XRW37058.1]
  ACN9M3_09030 [XRW41307.1]
  ACN9M3_08985 [XRW41298.1]
GH43+CBM13
  ACN9M3_03985 [XRW40347.1]
GH43+CBM6
  ACN9M3_17875 [XRW37089.1]
GH43+CBM6+GH43+CBM91
  ACN9M3_18115 [XRW37134.1]
GH43+CBM91
  ACN9M3_13990 [XRW42249.1]
  ACN9M3_26835 [XRW38785.1]
GH43+GH159
  ACN9M3_08600 [XRW41226.1]
GH51
  ACN9M3_09020 [XRW41305.1]
  ACN9M3_18110 [XRW37133.1]
GH53
  ACN9M3_12685 [XRW42004.1]
GH62
  ACN9M3_18105 [XRW37132.1]
GH65
  ACN9M3_02825 [XRW40127.1]
GH67
  ACN9M3_03680 [XRW40287.1]
GH73
  ACN9M3_25030 (FlgJ) [XRW38438.1]
  ACN9M3_19000 [XRW37303.1]
  ACN9M3_24180 [XRW38274.1]
GH74
  ACN9M3_13960 [XRW42244.1]
  ACN9M3_11850 [XRW41843.1]
  ACN9M3_17930 [XRW37100.1]
  ACN9M3_13965 [XRW42245.1]
  ACN9M3_13905 [XRW42233.1]
GH88
  ACN9M3_29270 [XRW39254.1]
GH92
  ACN9M3_03475 [XRW40251.1]
  ACN9M3_03480 [XRW40252.1]
  ACN9M3_08105 [XRW41129.1]
GH95
  ACN9M3_23000 [XRW38048.1]
GH97
  ACN9M3_11520 [XRW42619.1]
  ACN9M3_13805 [XRW42214.1]
  ACN9M3_09015 [XRW41304.1]
  ACN9M3_14025 [XRW42256.1]
GH102
  ACN9M3_05785 [XRW40691.1]
GH103
  ACN9M3_10145 (MltB) [XRW41522.1]
GH105
  ACN9M3_26855 [XRW38789.1]
  ACN9M3_08910 [XRW41283.1]
  ACN9M3_08675 [XRW41239.1]
GH109
  ACN9M3_29795 [XRW39352.1]
GH114
  ACN9M3_04500 [XRW40445.1]
GH115
  ACN9M3_14070 [XRW42265.1]
  ACN9M3_03670 [XRW40285.1]
GH119+CBM25+CBM20
  ACN9M3_06710 [XRW40864.1]
GH146
  ACN9M3_09035 [XRW41308.1]
GH154
  ACN9M3_08915 [XRW41284.1]
GHnc+CBM50
  ACN9M3_22475 [XRW37953.1]
GT1
  ACN9M3_02645 [XRW40094.1]
  ACN9M3_17310 (fragment) [XRW36980.1]
  ACN9M3_28420 [XRW39087.1]
  ACN9M3_29670 [XRW39329.1]
GT2
  ACN9M3_17535 [XRW37025.1]
  ACN9M3_05220 [XRW40585.1]
  ACN9M3_26675 [XRW38754.1]
  ACN9M3_09490 [XRW41394.1]
  ACN9M3_05275 [XRW40596.1]
  ACN9M3_05390 [XRW40616.1]
  ACN9M3_14600 [XRW42368.1]
  ACN9M3_02845 [XRW40131.1]
  ACN9M3_26560 [XRW42710.1]
  ACN9M3_05235 [XRW40588.1]
GT2+GT4
  ACN9M3_16810 [XRW36883.1]
GT4
  ACN9M3_10535 [XRW41597.1]
  ACN9M3_02760 [XRW40115.1]
  ACN9M3_02745 [XRW40113.1]
  ACN9M3_16185 [XRW36768.1]
  ACN9M3_12990 (SenB) [XRW42063.1]
  ACN9M3_10510 [XRW41592.1]
  ACN9M3_16820 [XRW36885.1]
  ACN9M3_02755 [XRW42571.1]
  ACN9M3_10520 (fragment) [XRW41594.1]
  ACN9M3_29970 [XRW39386.1]
GT9
  ACN9M3_26670 (WaaF) [XRW38753.1]
  ACN9M3_27405 (WaaC) [XRW38892.1]
GT19
  ACN9M3_18280 (LpxB) [XRW37166.1]
GT25
  ACN9M3_01820 [XRW39937.1]
GT28
  ACN9M3_07460 (MurG) [XRW41006.1]
GT30
  ACN9M3_27400 (WaaA) [XRW38891.1]
GT51
  ACN9M3_20180 [XRW37527.1]
  ACN9M3_15590 [XRW42557.1]
  ACN9M3_04260 [XRW42581.1]
  ACN9M3_27540 (MtgA) [XRW38917.1]
GT84+GH189+GH94
  ACN9M3_03755 [XRW40302.1]
GT104
  ACN9M3_21250 (EarP) [XRW37722.1]
GT119
  ACN9M3_07455 (FtsW) [XRW41005.1]
  ACN9M3_16905 (RodA) [XRW36902.1]
  ACN9M3_06140 (RodA) [XRW40751.1]
GT121
  ACN9M3_01815 (fragment) [XRW39936.1]
GTnc
  ACN9M3_02580 [XRW40081.1]
  ACN9M3_10500 [XRW41590.1]
  ACN9M3_02735 [XRW40111.1]
PL1
  ACN9M3_23005 [XRW38049.1]
  ACN9M3_00875 [XRW39752.1]
PL1+CBM66+CE8
  ACN9M3_11355 [XRW41754.1]
PL4
  ACN9M3_18405 [XRW37191.1]
PL12
  ACN9M3_10525 [XRW41595.1]
PL15
  ACN9M3_10490 [XRW41588.1]
PL26
  ACN9M3_08695 [XRW41243.1]
PL42
  ACN9M3_08900 [XRW41281.1]
CE4
  ACN9M3_07695 (PuuE) [XRW41047.1]
CE8
  ACN9M3_12725 [XRW42012.1]
CE9
  ACN9M3_29830 [XRW39359.1]
  ACN9M3_09750 (NagA) [XRW41445.1]
CE11
  ACN9M3_07515 (LpxC) [XRW41015.1]
CE12+CE12
  ACN9M3_08670 [XRW41238.1]
CE12+GH43
  ACN9M3_08685 [XRW41241.1]
CE12+PL1
  ACN9M3_26830 [XRW38784.1]
CE20
  ACN9M3_14015 [XRW42254.1]
CBM5+CBM5+GH18
  ACN9M3_01460 [XRW39866.1]
CBM5+GH18
  ACN9M3_01450 [XRW39864.1]
CBM5+GH19
  ACN9M3_01465 [XRW39867.1]
CBM13
  ACN9M3_04755 [XRW40495.1]
CBM13+GH43
  ACN9M3_29765 [XRW39346.1]
CBM32+CBM32
  ACN9M3_17000 [XRW36921.1]
CBM48+GH13
  ACN9M3_11330 [XRW41749.1]
  ACN9M3_25980 [XRW38619.1]
CBM50
  ACN9M3_23160 [XRW38079.1]
  ACN9M3_16215 [XRW36773.1]
  ACN9M3_06330 [XRW40788.1]
CBM88+GH5+CBM15
  ACN9M3_18120 [XRW37135.1]
CBM91
  ACN9M3_29215 [XRW39243.1]
CBM108+CBMnc
  ACN9M3_17870 [XRW37088.1]

Together, these records describe Pseudoduganella sp. R-43.